KBase model GCF_000018425.1: One carbon pool by folate
Organism: Candidatus Desulforudis audaxviator MP104C
8 reactions and 9 genes.
The model file names no subsystems; reactions are grouped by the subsystem or pathway that their identifiers have in BiGG, VMH, KEGG or MetaCyc, so a group may be only a fragment of its pathway.

1. 5-methyltetrahydrofolate:NADP+ oxidoreductase, EC 1.5.1.20
   NADP + 5-Methyltetrahydrofolate <-> NADPH + H+ + 5-10-Methylenetetrahydrofolate  (cytosol)
   Genes: DAUD_RS00625 and DAUD_RS04450

2. 5,10-methylenetetrahydrofolate:NADP+ oxidoreductase, EC 1.5.1.5
   NADP + 5-10-Methylenetetrahydrofolate <-> NADPH + 5-10-Methenyltetrahydrofolate  (cytosol)
   Genes: DAUD_RS00555 and DAUD_RS05140 and DAUD_RS05145

3. 5,10-Methenyltetrahydrofolate 5-hydrolase(decyclizing), EC 3.5.4.9
   H2O + 5-10-Methenyltetrahydrofolate <-> H+ + 10-Formyltetrahydrofolate  (cytosol)
   Genes: (DAUD_RS00485 and DAUD_RS00630) or (DAUD_RS00555 and DAUD_RS05145 and DAUD_RS05140)

4. Formate:tetrahydrofolate ligase (ADP-forming), EC 6.3.4.3
   ATP + Formate + Tetrahydrofolate <-> ADP + Phosphate + 10-Formyltetrahydrofolate  (cytosol)
   Genes: DAUD_RS00485 and DAUD_RS00630

5. 5-methyltetrahydrofolate:NAD+ oxidoreductase, EC 1.5.1.20
   NAD + 5-Methyltetrahydrofolate <-> NADH + H+ + 5-10-Methylenetetrahydrofolate  (cytosol)
   Genes: DAUD_RS00625 and DAUD_RS04450

6. 5-Formyltetrahydrofolate cyclo-ligase (ADP-forming), EC 6.3.3.2
   ATP + 5-Formyltetrahydrofolate -> ADP + Phosphate + 5-10-Methenyltetrahydrofolate  (cytosol)
   Genes: DAUD_RS10205

7. 5,6,7,8-Tetrahydrofolate:NADP+ oxidoreductase, EC 1.5.1.3
   NADP + Tetrahydrofolate <-> NADPH + H+ + Dihydrofolate  (cytosol)
   Genes: DAUD_RS00515

8. Dihydrofolate:NADP+ oxidoreductase, EC 1.5.1.3
   NADP + Dihydrofolate <-> NADPH + H+ + Folate  (cytosol)
   Genes: DAUD_RS00515

Genes: DAUD_RS00625, DAUD_RS04450, DAUD_RS00555, DAUD_RS05140, DAUD_RS05145, DAUD_RS00485, DAUD_RS00630, DAUD_RS10205, DAUD_RS00515